Serine biosynthesis in Metallosphaera sedula DSM 5348

Genome GCA_000016605.1 (Crenarchaeota); 2 of 4 orthologous groups present.

- SerA, Phosphoglycerate dehydrogenase (COG0111; EC 1.1.1.95): Msed_1059 (ABP95224.1, 324 aa), Msed_1675 (ABP95830.1, 323 aa)
  (2R)-3-phosphoglycerate + NAD(+) = 3-phosphooxypyruvate + NADH + H(+)
- GlyA, Glycine/serine hydroxymethyltransferase (COG0112; EC 2.1.2.1): Msed_1650 (ABP95805.1, 431 aa)
  (6R)-5,10-methylene-5,6,7,8-tetrahydrofolate + glycine + H2O = (6S)-5,6,7,8-tetrahydrofolate + L-serine
Not found in this genome: SerC (COG1932), SerB (COG0560)
